Protein localization

Organism: Canis familiaris
Source: Reactome R-CFA-9609507; GO: intracellular protein localization (GO:0008104)

Inferred computationally, by protein orthology, from the curated human pathway; names of forms and residue numbers follow that pathway's proteins.

Sub-pathways:
- Peroxisomal protein import
- Insertion of tail-anchored proteins into the endoplasmic reticulum membrane
- Mitochondrial protein import
- Class I peroxisomal membrane protein import

References, PMID: 25177298, 28765093, 28787099, 17696772, 19453276, 21464226, 26172624, 17998403, 18174896, 28301740

Members (sub-pathways included) (102): A0A1B1X468, A0A8I3NUE4, A0A8I3PFZ3, A0A8I3S2H0, ABCD1, ABCD2, ABCD3, ACAA1, ACBD5, ACOT8, ACOX1, ACOX2, ACOX3, AGPS, AGXT, APP, ATAD1, ATP5MC1, ATP5MC2, ATP5MC3, BAAT, CAT, COQ2, CRAT, CROT, DAO, DDO, DECR2, DHRS4, ECI2, EHHADH, EMD, EPHX2, FIS1, FXN, GDAP1, GNPAT, GSTK1, HAO1, HAO2, HMGCL, HMOX1, HSCB, HSD17B4, HSPD1, IDE, IDH1, LDHD, LOC119876769, LOC478000, LOC486776, LOC608697, LONP2, MLYCD, MPV17, NDUFB8, NOS2, NUDT19, NUDT7, OTC, PAOX, PECR, PEX10, PEX11B, PEX12, PEX13, PEX14, PEX16, PEX19, PEX2, PEX3, PEX5, PEX7, PIPOX, PITRM1, PRNP, RPS27A, SCP2, SEC61B, SEC61G, SERP1, SGTA, SLC25A17, SLC25A4, SLC25A6, SLC27A2, STX1A, STX5, TAZ, TIMM10, TIMM10B, TIMM17A, TIMM22, TIMM9, TYSND1, UBA52, UBE2D2, UBE2D3, UBE2J2, VAMP2, VAPA, cyb5A